# DNA damage response > homologous recombination repair (HR) > DNA resection MRE11-RAD50-NBS1 (MRN) complex > component NBS1

Organism: Capsicum annuum
Source: MapMan bin assignment (PLAZA 5.0)

Genes assigned to this bin (1):
- CAN.G809.82

Identifier: 14.3.3.3
Parent bin: DNA damage response > homologous recombination repair (HR) > DNA resection MRE11-RAD50-NBS1 (MRN) complex
